Thiamine diphosphate biosynthesis in Bilifractor porci

Class: Cofactor biosynthesis. Proteins placed by automatic annotation (unreviewed entries).

Member: tRNA uracil 4-sulfurtransferase (EC 2.8.1.4). Genes: thiI (FYJ60_05690, A0A7X2TN11)
  [ThiI sulfur-carrier protein]-S-sulfanyl-L-cysteine + a uridine in tRNA + 2 reduced [2Fe-2S]-[ferredoxin] + ATP + H(+) = [ThiI sulfur-carrier protein]-L-cysteine + a 4-thiouridine in tRNA + 2 oxidized [2Fe-2S]-[ferredoxin] + AMP + diphosphate [RHEA:24176]
  [ThiS sulfur-carrier protein]-C-terminal Gly-Gly-AMP + S-sulfanyl-L-cysteinyl-[cysteine desulfurase] + AH2 = [ThiS sulfur-carrier protein]-C-terminal-Gly-aminoethanethioate + L-cysteinyl-[cysteine desulfurase] + A + AMP + 2 H(+) [RHEA:43340]
